L-phenylalanine biosynthesis in Winmispira thermophila DSM 6578

Class: Amino-acid biosynthesis. Proteins placed by automatic annotation (unreviewed entries).

Other members. Genes: Spith_1937 (G0GDR5)
